A KEGG organism pathway
Organism: Kosakonia pseudosacchari (Prokaryotes > Bacteria > Enterobacteria > Kosakonia)
Derived from the reference map by orthology, which does not show that the pathway is active here.

[Reactions]
* L-Aspartate => 4-Phospho-L-aspartate. ATP + L-Aspartate <=> ADP + 4-Phospho-L-aspartate (R00480, EC 2.7.2.4). Catalysed by aspartate kinase: lysC (IP581_01360), lysC (IP581_11025); bifunctional aspartokinase / homoserine dehydrogenase 1: thrA (IP581_03400); bifunctional aspartokinase / homoserine dehydrogenase 2: IP581_00515.
* Sulfate => Adenylyl sulfate. ATP + Sulfate <=> Diphosphate + Adenylyl sulfate (R00529, EC 2.7.7.4). Catalysed by sulfate adenylyltransferase subunit 1: cysN (IP581_18490); sulfate adenylyltransferase subunit 2: cysD (IP581_18495).
* Pyruvate + L-Aspartate 4-semialdehyde => (2S,4S)-4-Hydroxy-2,3,4,5-tetrahydrodipicolinate. L-Aspartate 4-semialdehyde + Pyruvate <=> (2S,4S)-4-Hydroxy-2,3,4,5-tetrahydrodipicolinate + H2O (R10147, EC 4.3.3.7). Catalysed by 4-hydroxy-tetrahydrodipicolinate synthase: dapA (IP581_16435), IP581_22795.
* (2S,4S)-4-Hydroxy-2,3,4,5-tetrahydrodipicolinate => 2,3,4,5-Tetrahydrodipicolinate. 2,3,4,5-Tetrahydrodipicolinate + NAD+ + H2O <=> (2S,4S)-4-Hydroxy-2,3,4,5-tetrahydrodipicolinate + NADH + H+ (R04198, EC 1.17.1.8). Catalysed by 4-hydroxy-tetrahydrodipicolinate reductase: dapB (IP581_03510).
* (2S,4S)-4-Hydroxy-2,3,4,5-tetrahydrodipicolinate => 2,3,4,5-Tetrahydrodipicolinate. 2,3,4,5-Tetrahydrodipicolinate + NADP+ + H2O <=> (2S,4S)-4-Hydroxy-2,3,4,5-tetrahydrodipicolinate + NADPH + H+ (R04199, EC 1.17.1.8). Catalysed by 4-hydroxy-tetrahydrodipicolinate reductase: dapB.
* Tabtoxinine-beta-lactam => N1-Acetyl-tabtoxinine-beta-lactam. Acetyl-CoA + Tabtoxinine-beta-lactam <=> CoA + N1-Acetyl-tabtoxinine-beta-lactam (R10893, EC 2.3.1.-). Catalysed by acetyltransferase: IP581_01075.

[Other genes on the map]
* asd (IP581_21645): aspartate-semialdehyde dehydrogenase [K00133; EC 1.2.1.11]

Name of this pathway: Monobactam biosynthesis - Kosakonia pseudosacchari
KEGG pathway kpse00261
Class: Metabolism > Biosynthesis of other secondary metabolites
